# Protein biosynthesis > ribosome biogenesis > small ribosomal subunit (SSU) > SSU proteome > component RPS10

Organism: Populus trichocarpa
Source: MapMan bin assignment (PLAZA 5.0)

Genes assigned to this bin (4):
- LOC18104043 (40S ribosomal protein S10-1)
- LOC18097546 (40S ribosomal protein S10-1)
- LOC18098840 (40S ribosomal protein S10-1)
- LOC18106464 (40S ribosomal protein S10-1)

Identifier: 17.1.3.1.11
Parent bin: Protein biosynthesis > ribosome biogenesis > small ribosomal subunit (SSU) > SSU proteome
